EMBL GEMs Streptomyces flavovariabilis NRRL B 16367: Histidine metabolism
Organism: Streptomyces flavovariabilis NRRL B 16367
16 reactions and 18 genes.
The model file names no subsystems; reactions are grouped by the subsystem or pathway that their identifiers have in BiGG, VMH, KEGG or MetaCyc, so a group may be only a fragment of its pathway.

reaction | equation | compartment | EC | gene rule | PMID
Allantoate amidinohydrolase  reversible | Allantoate + H2O <=> (-)-Ureidoglycolate + Urea | cytosol | 3.5.3.4 | WP_031134366.1 or WP_078899323.1 | -
Phosphoribosylpyrophosphate synthetase | ATP + Alpha-D-Ribose 5-phosphate <=> AMP + H+ + 5-Phospho-alpha-D-ribose 1-diphosphate | cytosol | 2.7.6.1 | WP_031138636.1 | -
ATP phosphoribosyltransferase | ATP + 5-Phospho-alpha-D-ribose 1-diphosphate => Diphosphate + 1-(5-Phosphoribosyl)-ATP | cytosol | 2.4.2.17 | WP_031138882.1 | -
Phosphoribosyl-ATP pyrophosphatase | H2O + 1-(5-Phosphoribosyl)-ATP => H+ + Diphosphate + 1-(5-Phosphoribosyl)-AMP | cytosol | 3.6.1.31 | WP_003988914.1 | -
Phosphoribosyl-AMP cyclohydrolase | H2O + 1-(5-Phosphoribosyl)-AMP => 1-(5-Phosphoribosyl)-5-[(5-phosphoribosylamino)methylideneamino]imidazole-4-carboxamide | cytosol | 3.5.4.19 | WP_031132061.1 | -
1-(5-phosphoribosyl)-5-[(5-phosphoribosylamino)methylideneamino)imidazole-4-carboxamide isomerase | 1-(5-Phosphoribosyl)-5-[(5-phosphoribosylamino)methylideneamino]imidazole-4-carboxamide <=> 5-[(5-phospho-1-deoxyribulos-1-ylamino)methylideneamino]-1-(5-phosphoribosyl)imidazole-4-carboxamide | cytosol | 5.3.1.16 | WP_031132052.1 | -
Imidazole-glycerol-3-phosphate synthase | L-Glutamine + 5-[(5-phospho-1-deoxyribulos-1-ylamino)methylideneamino]-1-(5-phosphoribosyl)imidazole-4-carboxamide => 5-Amino-1-(5-Phospho-D-ribosyl)imidazole-4-carboxamide + D-erythro-1-(Imidazol-4-yl)glycerol 3-phosphate + L-Glutamate + H+ | cytosol | 4.1.3.- | WP_031132057.1 | -
Imidazoleglycerol-phosphate dehydratase | D-erythro-1-(Imidazol-4-yl)glycerol 3-phosphate => H2O + 3-(Imidazol-4-yl)-2-oxopropyl phosphate | cytosol | 4.2.1.19 | WP_031132046.1 | -
Histidinol-phosphate transaminase | L-Glutamate + 3-(Imidazol-4-yl)-2-oxopropyl phosphate => 2-Oxoglutarate + L-Histidinol phosphate | cytosol | 2.6.1.9 | WP_031132045.1 or WP_031137711.1 or WP_031142790.1 | -
Histidinol-phosphatase | H2O + L-Histidinol phosphate => L-Histidinol + Phosphate | cytosol | 3.1.3.15 | WP_031132321.1 | -
Histidinol dehydrogenase | H2O + L-Histidinol + 2 NAD+ => 3 H+ + L-Histidine + 2 NADH | cytosol | 1.1.1.23 | WP_031132044.1 | -
Histidase r | L-Histidine => Ammonium + Urocanate | cytosol | 4.3.1.3 | WP_031132762.1 | -
Urocanase | H2O + Urocanate => 4-Imidazolone-5-propanoate | cytosol | 4.2.1.49 | WP_031138533.1 | -
Imidazolonepropionase | H2O + 4-Imidazolone-5-propanoate => H+ + N-Formimidoyl-L-glutamate | cytosol | 3.5.2.7 | WP_031138528.1 | -
FORGLUIH | 2 H+ + H2O + N-Formimidoyl-L-glutamate => Ammonia + N-Formyl-L-glutamate | cytosol | 3.5.3.13 | WP_037668319.1 | -
N-Formyl-L-glutamate amidohydrolase | H2O + N-Formyl-L-glutamate => Formate + L-Glutamate + 2 H+ | cytosol | 3.5.1.68 | - | -